Glycogen biosynthesis in Cellulomonas uda

Class: Glycan biosynthesis. Proteins placed by automatic annotation (unreviewed entries).

Member: glucose-1-phosphate adenylyltransferase (EC 2.7.7.27). Genes: glgC (CUD01_15080, A0A4Y3KCF6)
  alpha-D-glucose 1-phosphate + ATP + H(+) = ADP-alpha-D-glucose + diphosphate [RHEA:12120]
Member: maltokinase (EC 2.7.1.175). Genes: CUD01_08370 (A0A4Y3K8S2)
  D-maltose + ATP = alpha-maltose 1-phosphate + ADP + H(+) [RHEA:31915]
Other members. Genes: glgB (CUD01_30390, A0A4Y3KHQ4)
